Type II secretion/Type IV pili in Marixanthomonas SCSIO 43207

Genome GCF_019904255.1 (Bacteroidota); 1 of 27 orthologous groups present.

- PilF, Type IV pilus assembly pilotin PilF, contains TPR repeats (COG3063): INR76_RS03205 (WP_223109220.1, 745 aa), INR76_RS06095 (WP_223109773.1, 169 aa), INR76_RS06435 (WP_223109833.1, 550 aa), INR76_RS08010 (WP_223107389.1, 594 aa)
Not found in this genome: EpsS (COG6003), FimT (COG4970), GspC (COG3031), GspD (COG1450), GspE (COG2804), GspF (COG1459), GspL (COG4972), GspM (COG3166), GspN (COG6001), GspO (COG1989), GspO (COG2165), GspS (COG6002), ComE (COG4796), PulJ (COG4795), PilO (COG3167), FimV (COG3170), PilA (COG4969), PilE (COG4968), PilJ (COG6004), PilT (COG2805), PilV (COG4967), PilW (COG4966), PilX (COG4726), PilY1 (COG3419), PilX2 (COG6006), PilY2 (COG6005)
